Organism: Eragrostis tef

Inferred computationally, by protein orthology, from the curated rice pathway; names of forms and residue numbers follow that pathway's proteins.

Steps, following the curated links (steps without a link are placed after those that make their inputs):

Reaction 1: genistein+dimethylallyl-PP->lupiwighteone+diphosphate
Inputs: genistein + DMAPP
Outputs: lupiwighteone + PPi
Compartment: cytosol
Where:
  DMAPP = prenyl diphosphate
Next: step 2, step 3

Reaction 2: genistein+dimethylallyl-PP->isowighteone+diphosphate
Inputs: genistein + DMAPP
Outputs: isowighteone + PPi
Compartment: cytosol
Next: step 3

Reaction 3: genistein+dimethylallyl-PP->wighteone+diphosphate
Inputs: genistein + DMAPP
Outputs: wighteone + PPi
Compartment: cytosol

Reaction 4: 2'-hydroxygenistein+dimethylallyl-PP->luteone+diphosphate
Inputs: 2'-hydroxygenistein + DMAPP
Outputs: luteone + PPi
Compartment: cytosol

Reaction 5: 2'-hydroxygenistein+dimethylallyl-PP->phaseoluteone+diphosphate
Inputs: 2'-hydroxygenistein + DMAPP
Outputs: phaseoluteone + PPi
Compartment: cytosol

Name of the pathway: Wighteone and luteone biosynthesis
Plant Reactome R-ETE-1119472; GO: flavonoid phytoalexin biosynthetic process (GO:0009716)

Parent pathway: Secondary metabolism